Clusters of the STRING functional association network
Organism: Solanum tuberosum

Mixed, incl. Activator of Hsp90 ATPase, Aha1, and Vegetative phase change: M1A4X5_SOLTU, M1ACQ6_SOLTU, M1AMM5_SOLTU, M1D2S5_SOLTU, M1DA92_SOLTU
HSP90, C-terminal domain, and SGS domain: M1A6G8_SOLTU, M1ALZ6_SOLTU, M1BQI2_SOLTU, M1CM57_SOLTU, M1CTK8_SOLTU
Endopeptidase Clp complex, and Clp ATPase, C-terminal: M0ZM32_SOLTU, M0ZNR5_SOLTU, M0ZSK0_SOLTU, M0ZXB6_SOLTU, M0ZXG5_SOLTU, clpP, M1A422_SOLTU, M1AIM3_SOLTU, M1APP3_SOLTU, M1B4G3_SOLTU, M1B4K0_SOLTU, M1B5I2_SOLTU, M1BUW8_SOLTU, M1BUX0_SOLTU, M1BW04_SOLTU, M1C2C3_SOLTU, M1CDL1_SOLTU, M1CH96_SOLTU, M1D0N6_SOLTU, M1D0N8_SOLTU, M1D1J1_SOLTU, M1D616_SOLTU, M1D7P8_SOLTU
Endopeptidase Clp complex, and Clp ATPase, C-terminal: M0ZSK0_SOLTU, M0ZXB6_SOLTU, M0ZXG5_SOLTU, clpP, M1A422_SOLTU, M1AIM3_SOLTU, M1APP3_SOLTU, M1B4G3_SOLTU, M1BUW8_SOLTU, M1BUX0_SOLTU, M1C2C3_SOLTU, M1CDL1_SOLTU, M1CH96_SOLTU, M1D0N6_SOLTU, M1D0N8_SOLTU, M1D1J1_SOLTU, M1D616_SOLTU, M1D7P8_SOLTU
Clp protease: M0ZSK0_SOLTU, M0ZXG5_SOLTU, clpP, M1AIM3_SOLTU, M1APP3_SOLTU, M1BUX0_SOLTU, M1C2C3_SOLTU, M1CDL1_SOLTU, M1CH96_SOLTU, M1D0N8_SOLTU, M1D1J1_SOLTU, M1D7P8_SOLTU
ATP-dependent Clp protease proteolytic subunit: M0ZSK0_SOLTU, M0ZXG5_SOLTU, clpP, M1CDL1_SOLTU, M1CH96_SOLTU, M1D0N8_SOLTU, M1D1J1_SOLTU
Chaperonin-mediated protein folding: M1A483_SOLTU, M1A967_SOLTU, M1ACH3_SOLTU, M1AKV0_SOLTU, M1AQG0_SOLTU, M1AYG3_SOLTU, M1AYP7_SOLTU, M1B245_SOLTU, M1BCJ2_SOLTU, M1BCR3_SOLTU, M1BPS2_SOLTU, M1BQG8_SOLTU, M1C5J7_SOLTU, M1C8J5_SOLTU, M1CGF6_SOLTU, M1CGV3_SOLTU, M1CLH9_SOLTU, M1CS85_SOLTU
Chaperonin-containing T-complex: M1A483_SOLTU, M1A967_SOLTU, M1ACH3_SOLTU, M1AQG0_SOLTU, M1AYG3_SOLTU, M1AYP7_SOLTU, M1C5J7_SOLTU, M1C8J5_SOLTU, M1CGF6_SOLTU, M1CGV3_SOLTU, M1CS85_SOLTU
Chaperonin TCP-1, conserved site: M1A483_SOLTU, M1A967_SOLTU, M1C5J7_SOLTU, M1CGF6_SOLTU, M1CGV3_SOLTU
Prefoldin complex: M1AKV0_SOLTU, M1B245_SOLTU, M1BCJ2_SOLTU, M1BCR3_SOLTU, M1CLH9_SOLTU
DnaJ domain: M0ZXM6_SOLTU, M1AFA5_SOLTU, M1AJ93_SOLTU, M1AYM6_SOLTU, M1BF07_SOLTU, M1CAQ8_SOLTU
Heat shock factor, and Cellular heat acclimation: M1AET7_SOLTU, M1AJS3_SOLTU, M1AVU5_SOLTU, M1B4W6_SOLTU, M1C3D5_SOLTU, M1DNE4_SOLTU
Mixed, incl. Modulation by host of viral process, and Pattern recognition receptor signaling pathway: M0ZND6_SOLTU, M1A292_SOLTU, M1A6Z5_SOLTU, M1AFM3_SOLTU, M1AI12_SOLTU, M1B3X3_SOLTU
Mixed, incl. X-domain of DnaJ-containing, and Heavy metal-associated isoprenylated plant protein 4/7/8/17/18/19: M1A6D9_SOLTU, M1A7Z7_SOLTU, M1BL35_SOLTU, M1BMH7_SOLTU, M1CBF4_SOLTU, M1CPX6_SOLTU
Hsp20/alpha crystallin family, and Induction of programmed cell death: M0ZGD3_SOLTU, M0ZRG7_SOLTU, M0ZT86_SOLTU, M0ZUG1_SOLTU, M1A0Z7_SOLTU, M1AEP4_SOLTU, M1AJ64_SOLTU, M1AQH9_SOLTU, M1AU54_SOLTU, M1AUH4_SOLTU, M1AVE4_SOLTU, M1BD23_SOLTU, M1BFJ7_SOLTU, M1BGB4_SOLTU, M1BP05_SOLTU, M1BYS1_SOLTU, M1BYS8_SOLTU, M1C6C1_SOLTU, M1C896_SOLTU, M1CAJ2_SOLTU, M1CRS5_SOLTU, M1CSH0_SOLTU, M1D2S0_SOLTU, M1DJ69_SOLTU
Hsp20/alpha crystallin family: M0ZGD3_SOLTU, M0ZT86_SOLTU, M0ZUG1_SOLTU, M1A0Z7_SOLTU, M1AEP4_SOLTU, M1AJ64_SOLTU, M1AUH4_SOLTU, M1BD23_SOLTU, M1BP05_SOLTU, M1BYS1_SOLTU, M1BYS8_SOLTU, M1C6C1_SOLTU, M1C896_SOLTU, M1CAJ2_SOLTU, M1CSH0_SOLTU, M1DJ69_SOLTU
Heat shock protein 21-like, and Small heat shock protein: M0ZGD3_SOLTU, M0ZT86_SOLTU, M0ZUG1_SOLTU, M1A0Z7_SOLTU, M1AEP4_SOLTU, M1AJ64_SOLTU, M1BYS1_SOLTU, M1BYS8_SOLTU, M1C6C1_SOLTU, M1CAJ2_SOLTU, M1CSH0_SOLTU
Heat shock protein 21-like, and ClpA/B, conserved site 1: M0ZUG1_SOLTU, M1AEP4_SOLTU, M1BYS8_SOLTU, M1CAJ2_SOLTU, M1CSH0_SOLTU
Heat shock protein 21-like, and Small heat shock protein: M1AU54_SOLTU, M1AVE4_SOLTU, M1BGB4_SOLTU, M1CRS5_SOLTU, M1D2S0_SOLTU
Regulation of ATP metabolic process, and Hsp90 protein binding: M1ACT9_SOLTU, M1ASC5_SOLTU, M1ATA2_SOLTU, M1BRM7_SOLTU, M1CTU5_SOLTU, M1DC49_SOLTU
Detoxification of Reactive Oxygen Species, and Peptide methionine sulfoxide reductase: K7WNV9_SOLTU, M0ZHX4_SOLTU, M0ZLX3_SOLTU, M0ZRA7_SOLTU, M0ZS77_SOLTU, M0ZSD5_SOLTU, M0ZW30_SOLTU, M0ZWN2_SOLTU, M0ZXA2_SOLTU, M1A130_SOLTU, M1A1S0_SOLTU, M1A1S2_SOLTU, TPx1, M1A2V6_SOLTU, M1AAB1_SOLTU, M1AC63_SOLTU, M1AHZ8_SOLTU, M1AM23_SOLTU, M1ANZ9_SOLTU, M1AP58_SOLTU, M1AQ00_SOLTU, M1AWZ7_SOLTU, M1AX34_SOLTU, M1AX88_SOLTU, M1B2B9_SOLTU, M1B5W7_SOLTU, M1B873_SOLTU, M1B8P1_SOLTU, M1BCL3_SOLTU, M1BCP7_SOLTU, M1BDU1_SOLTU, M1BHP2_SOLTU, M1BHP3_SOLTU, M1BIU0_SOLTU, GRX2, M1BLV1_SOLTU, M1BY65_SOLTU, M1BYR1_SOLTU, M1C3T6_SOLTU, M1C485_SOLTU, M1C6N0_SOLTU, M1C888_SOLTU, M1CCD0_SOLTU, M1CFB2_SOLTU, M1CFU9_SOLTU, M1CHJ4_SOLTU, M1CLP3_SOLTU, M1CLP4_SOLTU, M1CMI0_SOLTU, M1CMY9_SOLTU, M1CNG8_SOLTU, M1CQK3_SOLTU, M1CQQ1_SOLTU, M1CVH4_SOLTU, M1CWI5_SOLTU
Detoxification of Reactive Oxygen Species, and Peptide methionine sulfoxide reductase: K7WNV9_SOLTU, M0ZLX3_SOLTU, M0ZRA7_SOLTU, M0ZSD5_SOLTU, M0ZW30_SOLTU, M0ZWN2_SOLTU, M1A130_SOLTU, M1A1S0_SOLTU, M1A1S2_SOLTU, TPx1, M1AAB1_SOLTU, M1AC63_SOLTU, M1AHZ8_SOLTU, M1AM23_SOLTU, M1ANZ9_SOLTU, M1AWZ7_SOLTU, M1AX88_SOLTU, M1B2B9_SOLTU, M1B873_SOLTU, M1B8P1_SOLTU, M1BCL3_SOLTU, M1BCP7_SOLTU, M1BHP2_SOLTU, M1BHP3_SOLTU, GRX2, M1BLV1_SOLTU, M1BY65_SOLTU, M1BYR1_SOLTU, M1C3T6_SOLTU, M1C6N0_SOLTU, M1C888_SOLTU, M1CCD0_SOLTU, M1CFU9_SOLTU, M1CHJ4_SOLTU, M1CLP3_SOLTU, M1CLP4_SOLTU, M1CNG8_SOLTU, M1CQK3_SOLTU, M1CQQ1_SOLTU, M1CWI5_SOLTU
Detoxification of Reactive Oxygen Species, and Peroxiredoxin, C-terminal: K7WNV9_SOLTU, M0ZLX3_SOLTU, M0ZSD5_SOLTU, M0ZWN2_SOLTU, M1A130_SOLTU, M1A1S0_SOLTU, M1A1S2_SOLTU, TPx1, M1AC63_SOLTU, M1AHZ8_SOLTU, M1AWZ7_SOLTU, M1AX88_SOLTU, M1B2B9_SOLTU, M1BCL3_SOLTU, M1BCP7_SOLTU, M1BHP2_SOLTU, GRX2, M1BLV1_SOLTU, M1BYR1_SOLTU, M1C3T6_SOLTU, M1C6N0_SOLTU, M1CFU9_SOLTU, M1CHJ4_SOLTU, M1CLP3_SOLTU, M1CLP4_SOLTU, M1CNG8_SOLTU, M1CQK3_SOLTU, M1CQQ1_SOLTU, M1CWI5_SOLTU
AhpC/TSA family, and Thioredoxin-disulfide reductase activity: K7WNV9_SOLTU, M1A130_SOLTU, M1A1S0_SOLTU, M1A1S2_SOLTU, TPx1, M1AC63_SOLTU, M1AHZ8_SOLTU, M1AWZ7_SOLTU, M1B2B9_SOLTU, M1BCL3_SOLTU, M1BCP7_SOLTU, M1BLV1_SOLTU, M1BYR1_SOLTU, M1C3T6_SOLTU, M1C6N0_SOLTU, M1CFU9_SOLTU, M1CHJ4_SOLTU, M1CLP3_SOLTU, M1CLP4_SOLTU, M1CNG8_SOLTU, M1CQK3_SOLTU, M1CWI5_SOLTU
Peroxiredoxin, C-terminal, and Thioredoxin-disulfide reductase activity: K7WNV9_SOLTU, M1A130_SOLTU, TPx1, M1BCP7_SOLTU, M1C6N0_SOLTU, M1CFU9_SOLTU, M1CLP3_SOLTU, M1CLP4_SOLTU, M1CNG8_SOLTU, M1CQK3_SOLTU, M1CWI5_SOLTU
Peroxiredoxin, C-terminal, and Regulation of chlorophyll biosynthetic process: M1BCP7_SOLTU, M1C6N0_SOLTU, M1CLP3_SOLTU, M1CLP4_SOLTU, M1CNG8_SOLTU, M1CQK3_SOLTU
Glutathione peroxidase active site: M1A1S0_SOLTU, M1A1S2_SOLTU, M1AC63_SOLTU, M1AWZ7_SOLTU, M1CHJ4_SOLTU
Peptide methionine sulfoxide reductase, and Peptide-methionine (R)-S-oxide reductase activity: M0ZW30_SOLTU, M1AAB1_SOLTU, M1AM23_SOLTU, M1ANZ9_SOLTU, M1C888_SOLTU
Superoxide dismutase activity, and Glyoxal metabolic process: M0ZHX4_SOLTU, M0ZXA2_SOLTU, M1A2V6_SOLTU, M1AQ00_SOLTU, M1AX34_SOLTU, M1BDU1_SOLTU, M1BIU0_SOLTU, M1C485_SOLTU, M1CFB2_SOLTU, M1CMY9_SOLTU
Superoxide dismutase activity: M0ZHX4_SOLTU, M1A2V6_SOLTU, M1BDU1_SOLTU, M1BIU0_SOLTU, M1C485_SOLTU
Ferritin, and Rubredoxin: M1AH14_SOLTU, M1B225_SOLTU, M1C1X3_SOLTU, M1CL13_SOLTU, M1CUL2_SOLTU
Mixed, incl. Protein disulfide isomerase activity, and Thiol oxidase activity: M0ZJ17_SOLTU, M0ZMC9_SOLTU, M0ZP91_SOLTU, M0ZRX8_SOLTU, M0ZRY1_SOLTU, M0ZSL3_SOLTU, M0ZSL7_SOLTU, M0ZUY2_SOLTU, M0ZXW0_SOLTU, M0ZYC1_SOLTU, M0ZYW3_SOLTU, M1A082_SOLTU, M1A379_SOLTU, M1A384_SOLTU, M1ADS2_SOLTU, M1ADW5_SOLTU, M1ADW9_SOLTU, M1AE79_SOLTU, M1AF80_SOLTU, M1AM91_SOLTU, M1APM4_SOLTU, BiP, M1AZ99_SOLTU, M1B3K6_SOLTU, M1B4H5_SOLTU, MAL2, M1BAU4_SOLTU, M1BCA0_SOLTU, M1BHF1_SOLTU, M1BLB0_SOLTU, M1BQN1_SOLTU, M1C4Z9_SOLTU, M1C9P2_SOLTU, M1C9P6_SOLTU, M1CAS5_SOLTU, M1CE31_SOLTU, M1CGM8_SOLTU, M1CN22_SOLTU, M1D2L1_SOLTU
Protein disulfide isomerase activity, and Thiol oxidase activity: M0ZJ17_SOLTU, M0ZP91_SOLTU, M0ZRX8_SOLTU, M0ZRY1_SOLTU, M0ZSL3_SOLTU, M0ZSL7_SOLTU, M0ZUY2_SOLTU, M0ZXW0_SOLTU, M0ZYC1_SOLTU, M0ZYW3_SOLTU, M1A384_SOLTU, M1ADW5_SOLTU, M1ADW9_SOLTU, M1AE79_SOLTU, BiP, M1AZ99_SOLTU, M1B3K6_SOLTU, M1B4H5_SOLTU, M1BCA0_SOLTU, M1BHF1_SOLTU, M1BLB0_SOLTU, M1BQN1_SOLTU, M1C4Z9_SOLTU, M1C9P2_SOLTU, M1C9P6_SOLTU, M1CAS5_SOLTU, M1CE31_SOLTU, M1CGM8_SOLTU, M1CN22_SOLTU, M1D2L1_SOLTU
Protein disulfide isomerase activity, and Thiol oxidase activity: M0ZJ17_SOLTU, M0ZP91_SOLTU, M0ZRX8_SOLTU, M0ZRY1_SOLTU, M0ZSL3_SOLTU, M0ZSL7_SOLTU, M0ZXW0_SOLTU, M0ZYC1_SOLTU, M0ZYW3_SOLTU, M1A384_SOLTU, M1ADW9_SOLTU, M1AE79_SOLTU, BiP, M1AZ99_SOLTU, M1B3K6_SOLTU, M1B4H5_SOLTU, M1BHF1_SOLTU, M1BLB0_SOLTU, M1BQN1_SOLTU, M1C4Z9_SOLTU, M1CAS5_SOLTU, M1CE31_SOLTU, M1CGM8_SOLTU, M1CN22_SOLTU, M1D2L1_SOLTU
Protein disulfide isomerase activity, and Calreticulin family: M0ZJ17_SOLTU, M0ZP91_SOLTU, M0ZRY1_SOLTU, M0ZSL3_SOLTU, M0ZSL7_SOLTU, M0ZYC1_SOLTU, M0ZYW3_SOLTU, M1A384_SOLTU, M1AE79_SOLTU, BiP, M1B3K6_SOLTU, M1B4H5_SOLTU, M1BHF1_SOLTU, M1BLB0_SOLTU, M1BQN1_SOLTU, M1C4Z9_SOLTU, M1CAS5_SOLTU, M1CGM8_SOLTU, M1D2L1_SOLTU
Calreticulin family, and Endoplasmic reticulum chaperone BIP, nucleotide-binding domain: M0ZSL3_SOLTU, M0ZYC1_SOLTU, M1A384_SOLTU, BiP, M1B3K6_SOLTU, M1B4H5_SOLTU, M1BLB0_SOLTU, M1C4Z9_SOLTU, M1CAS5_SOLTU, M1CGM8_SOLTU
Calreticulin family: M0ZSL3_SOLTU, M1A384_SOLTU, BiP, M1B4H5_SOLTU, M1C4Z9_SOLTU
ERO1-like superfamily, and Disulphide isomerase: M0ZJ17_SOLTU, M0ZSL7_SOLTU, M0ZYW3_SOLTU, M1BHF1_SOLTU, M1D2L1_SOLTU
Glucosidase II beta subunit-like, and Galactose mutarotase-like: M1A082_SOLTU, M1A379_SOLTU, M1ADS2_SOLTU, M1APM4_SOLTU, MAL2
Mixed, incl. Glucosinolate biosynthesis, and Dehydrin: M1A7Y2_SOLTU, M1AZD1_SOLTU, M1B983_SOLTU, M1B9L5_SOLTU, M1B9P0_SOLTU, UbcE2
